MapMan bin: External stimuli response > toxic compounds > arsenic
Species: Arabidopsis thaliana
Database: MapMan bin assignment (MapMan store resource 532)
Identifier: 26.7.2
Parent bin: External stimuli response > toxic compounds
Child terms with annotated genes: External stimuli response > toxic compounds > arsenic > arsenate reductase (ACR2) (1); External stimuli response > toxic compounds > arsenic > arsenate reductase (HAC1) (2); External stimuli response > toxic compounds > arsenic > glutathione-mediated detoxification (5); External stimuli response > toxic compounds > arsenic > vacuolar sequestration (4)

External stimuli response > toxic compounds > arsenic > arsenate reductase (ACR2) (1):
CDC25

External stimuli response > toxic compounds > arsenic > arsenate reductase (HAC1) (2):
- AT2G21045 (Rhodanese/Cell cycle control phosphatase superfamily protein)
- STR18 (sulfurtransferase 18)

External stimuli response > toxic compounds > arsenic > glutathione-mediated detoxification (5):
GSTL3, GSTL2, CAD1, GSTL1, PCS2

External stimuli response > toxic compounds > arsenic > vacuolar sequestration (4):
ABCC1 ABCC11 ABCC12 ABCC2
